MapMan bin: RNA biosynthesis > transcriptional regulation > bZIP  transcription factor superfamily > transcription factor (HY5)
Species: Vanilla planifolia
Database: MapMan bin assignment (PLAZA 5.0)
Identifier: 15.5.4.3
Parent bin: RNA biosynthesis > transcriptional regulation > bZIP  transcription factor superfamily

Genes assigned to this bin (4):
- HPP92_023165
- HPP92_005149
- HPP92_024600
- HPP92_010869
